Organism: Oryza sativa Kitaake
Source: MapMan bin assignment (PLAZA 5.0)

Genes assigned to this bin (1):
- OsKitaake02g211900

MapMan bin: Cellular respiration > oxidative phosphorylation > NADH dehydrogenase complex > non-core modules > beta subcomplex > component NDUFB3
Identifier: 2.4.1.4.2.3
Parent bin: Cellular respiration > oxidative phosphorylation > NADH dehydrogenase complex > non-core modules > beta subcomplex
